Lipoprotein biosynthesis (diacylglyceryl transfer) in Nibricoccus aquaticus

Class: Protein modification. Proteins placed by automatic annotation (unreviewed entries).

Member: phosphatidylglycerol--prolipoprotein diacylglyceryl transferase (EC 2.5.1.145). Genes: lgt (CMV30_00030, A0A290Q5P8)
  L-cysteinyl-[prolipoprotein] + a 1,2-diacyl-sn-glycero-3-phospho-(1'-sn-glycerol) = an S-1,2-diacyl-sn-glyceryl-L-cysteinyl-[prolipoprotein] + sn-glycerol 1-phosphate + H(+) [RHEA:56712]
